Organism: Ciona savignyi. Proteins placed by automatic annotation (unreviewed entries).

Sub-pathway: L-arginine from L-ornithine and carbamoyl phosphate
Step 2 of 3: argininosuccinate synthase (EC 6.3.4.5). Genes: ENSCSAVG00000007238.1 (H2Z3Y4)
  L-citrulline + L-aspartate + ATP = 2-(N(omega)-L-arginino)succinate + AMP + diphosphate + H(+) [RHEA:10932]

Pathway: L-arginine biosynthesis (amino-acid biosynthesis) in Ciona savignyi.
